N(7)-methylguanine-tRNA biosynthesis in Izhakiella australiensis

Class: tRNA modification. Proteins placed by automatic annotation (unreviewed entries).

Member: tRNA (guanine(46)-N(7))-methyltransferase (EC 2.1.1.33). Genes: trmB (BTJ39_12585, A0A1S8YK84)
  guanosine(46) in tRNA + S-adenosyl-L-methionine = N(7)-methylguanosine(46) in tRNA + S-adenosyl-L-homocysteine [RHEA:42708]
